Nitrate reduction (denitrification) in Cereibacter azotoformans

Class: Nitrogen metabolism. Proteins placed by automatic annotation (unreviewed entries).

Sub-pathway: dinitrogen from nitrate
Step 2 of 4: nitrite reductase (NO-forming) (EC 1.7.2.1). Genes: C8J28_102165 (A0A2T5KDA1)
  nitric oxide + Fe(III)-[cytochrome c] + H2O = Fe(II)-[cytochrome c] + nitrite + 2 H(+) [RHEA:15233]
Step 4 of 4: nitrous-oxide reductase (EC 1.7.2.4). Genes: nosZ (C8J28_10564, A0A2T5K9X6)
  N2 + 2 Fe(III)-[cytochrome c] + H2O = nitrous oxide + 2 Fe(II)-[cytochrome c] + 2 H(+) [RHEA:43108]
